A KEGG organism pathway
Organism: Nocardia huaxiensis (Prokaryotes > Bacteria > Actinomycetota > Nocardia)
Derived from the reference map by orthology, which does not show that the pathway is active here.

## Reaction sequence 1
(1) L-Methionine => S-Adenosyl-L-methionine. Orthophosphate + Diphosphate + S-Adenosyl-L-methionine <=> ATP + L-Methionine + H2O (R00177, EC 2.5.1.6). Catalysed by S-adenosylmethionine synthetase: H0264_27600.
(2) S-Adenosyl-L-methionine => S-Adenosyl-L-homocysteine. S-Adenosyl-L-methionine + DNA cytosine <=> S-Adenosyl-L-homocysteine + 5-Methylcytosine in DNA (R04858, EC 2.1.1.37). Catalysed by DNA (cytosine-5)-methyltransferase 1: dcm (H0264_02325), H0264_18610, dcm (H0264_33195).
(3) S-Adenosyl-L-homocysteine => L-Homocysteine. S-Adenosyl-L-homocysteine + H2O <=> Adenosine + L-Homocysteine (R00192, EC 3.13.2.1). Catalysed by adenosylhomocysteinase: H0264_12315.
(4) L-Serine + L-Homocysteine => L-Cystathionine. L-Serine + L-Homocysteine <=> L-Cystathionine + H2O (R01290, EC 4.2.1.22). Catalysed by cystathionine beta-synthase: H0264_03240, H0264_10345, H0264_10765.

## Reaction sequence 2 (genes listed for only part of it)
(1) Tetrahydrofolate <=> 5,10-Methylenetetrahydrofolate. 5,10-Methylenetetrahydrofolate + Glycine + H2O <=> Tetrahydrofolate + L-Serine (R00945, EC 2.1.2.1). Catalysed by glycine hydroxymethyltransferase: H0264_11065.
(2) 5,10-Methylenetetrahydrofolate <=> 5,10-Methenyltetrahydrofolate. 5,10-Methylenetetrahydrofolate + NADP+ <=> 5,10-Methenyltetrahydrofolate + NADPH (R01220, EC 1.5.1.5). Catalysed by methylenetetrahydrofolate dehydrogenase (NADP+) / methenyltetrahydrofolate cyclohydrolase: H0264_20365.
(3) 5,10-Methenyltetrahydrofolate <=> 10-Formyltetrahydrofolate. 5,10-Methenyltetrahydrofolate + H2O <=> 10-Formyltetrahydrofolate + H+ (R01655, EC 3.5.4.9). Catalysed by methylenetetrahydrofolate dehydrogenase (NADP+) / methenyltetrahydrofolate cyclohydrolase: H0264_20365; methenyltetrahydrofolate cyclohydrolase: H0264_20375.
(4) 10-Formyltetrahydrofolate <=> Tetrahydrofolate. Reaction R00943. No gene is listed for this step.

## Further reactions
- 5-Methyltetrahydrofolate <=> Tetrahydrofolate. 5-Methyltetrahydrofolate + L-Homocysteine <=> Tetrahydrofolate + L-Methionine (R00946, EC 2.1.1.13). Catalysed by 5-methyltetrahydrofolate--homocysteine methyltransferase: metH (H0264_20525).
- Tetrahydrofolate <=> 5,10-Methylenetetrahydrofolate. [Protein]-S8-aminomethyldihydrolipoyllysine + Tetrahydrofolate <=> Dihydrolipoylprotein + 5,10-Methylenetetrahydrofolate + Ammonia (R04125, EC 2.1.2.10). Catalysed by glycine cleavage system T protein (aminomethyltransferase): gcvT (H0264_15860).
- 5,10-Methylenetetrahydrofolate <=> Dihydrofolate. dUMP + 5,10-Methylenetetrahydrofolate <=> Dihydrofolate + dTMP (R02101, EC 2.1.1.45). Catalysed by thymidylate synthase: H0264_09470.
- Dihydrofolate <=> Tetrahydrofolate. Tetrahydrofolate + NAD+ <=> Dihydrofolate + NADH + H+ (R00936, EC 1.5.1.3). Catalysed by dihydrofolate reductase: H0264_09465.
- Dihydrofolate <=> Tetrahydrofolate. Tetrahydrofolate + NADP+ <=> Dihydrofolate + NADPH + H+ (R00939, EC 1.5.1.3). Catalysed by dihydrofolate reductase: H0264_09465.
- 5,10-Methylenetetrahydrofolate => 5-Methyltetrahydrofolate. 5-Methyltetrahydrofolate + NAD+ <=> 5,10-Methylenetetrahydrofolate + NADH + H+ (R07168, EC 1.5.1.54). Catalysed by methylenetetrahydrofolate reductase (NADH): H0264_16445, H0264_25285.
- 5,10-Methenyltetrahydrofolate => Folinic acid. Folinic acid <=> 5,10-Methenyltetrahydrofolate + H2O (R02300, EC 2.1.2.10). Catalysed by glycine cleavage system T protein (aminomethyltransferase): gcvT.
- Folinic acid => 5,10-Methenyltetrahydrofolate. ATP + Folinic acid + H+ <=> ADP + Orthophosphate + 5,10-Methenyltetrahydrofolate (R02301, EC 6.3.3.2). Catalysed by 5-formyltetrahydrofolate cyclo-ligase: H0264_09810.
- 5,10-Methenyltetrahydrofolate => Tetrahydrofolate. 5'-Phosphoribosylglycinamide + 5,10-Methenyltetrahydrofolate + H2O <=> 5'-Phosphoribosyl-N-formylglycinamide + Tetrahydrofolate (R04326, EC 2.1.2.2). Catalysed by phosphoribosylglycinamide formyltransferase 1: H0264_09650.
- 10-Formyltetrahydrofolate => Tetrahydrofolate. 10-Formyltetrahydrofolate + H2O <=> Formate + Tetrahydrofolate (R00944, EC 3.5.1.10). Catalysed by formyltetrahydrofolate deformylase: purU (H0264_08160).
- 10-Formyltetrahydrofolate <=> Tetrahydrofolate. 10-Formyltetrahydrofolate + 5'-Phosphoribosylglycinamide <=> Tetrahydrofolate + 5'-Phosphoribosyl-N-formylglycinamide (R04325, EC 2.1.2.2). Catalysed by phosphoribosylglycinamide formyltransferase 1: H0264_09650.
- 10-Formyltetrahydrofolate <=> Tetrahydrofolate. 10-Formyltetrahydrofolate + 1-(5'-Phosphoribosyl)-5-amino-4-imidazolecarboxamide <=> Tetrahydrofolate + 1-(5'-Phosphoribosyl)-5-formamido-4-imidazolecarboxamide (R04560, EC 2.1.2.3). Catalysed by phosphoribosylaminoimidazolecarboxamide formyltransferase / IMP cyclohydrolase: purH (H0264_09655).
- Folate => Tetrahydrofolate. Tetrahydrofolate + 2 NAD+ <=> Folate + 2 NADH + 2 H+ (R00937, EC 1.5.1.3). Catalysed by dihydrofolate reductase: H0264_09465.
- Folate => Tetrahydrofolate. Tetrahydrofolate + 2 NADP+ <=> Folate + 2 NADPH + 2 H+ (R00940, EC 1.5.1.3). Catalysed by dihydrofolate reductase: H0264_09465.
- Folate <=> Dihydrofolate. Dihydrofolate + NAD+ <=> Folate + NADH + H+ (R02235, EC 1.5.1.3). Catalysed by dihydrofolate reductase: H0264_09465.
- Folate <=> Dihydrofolate. Dihydrofolate + NADP+ <=> Folate + NADPH + H+ (R02236, EC 1.5.1.3). Catalysed by dihydrofolate reductase: H0264_09465.

## Other genes on the map
- gcvP (H0264_20000): aminomethyl-transferring glycine dehydrogenase [K00281; EC 1.4.4.2]
- lpdA (H0264_07745): dihydrolipoyl dehydrogenase [K00382; EC 1.8.1.4]
- gcvH (H0264_19975): glycine cleavage system protein GcvH [K02437]

The pathway described above: One carbon pool by folate - Nocardia huaxiensis
KEGG pathway nhu00670
Class: Metabolism > Metabolism of cofactors and vitamins

## Modules complete in this genome
- Tetrahydrofolate biosynthesis, GTP => THF (M00126)
- Methionine degradation (M00035)
- Glycine cleavage system (M00621)
